Organism: Rahnella aceris Y9602, genome GCF_000187705.1 (Gammaproteobacteria); 6 of 6 orthologous groups of one pathway present.

- GdhA, Glutamate dehydrogenase (COG0334; EC 1.4.1.2;EC 1.4.1.4): RAHAQ_RS02735 (WP_013573881.1, 447 aa)
- GlnA, Glutamine synthetase (COG0174; EC 6.3.1.2): RAHAQ_RS07945 (WP_049804358.1, 474 aa), RAHAQ_RS21870 (WP_013577652.1, 469 aa)
- GltB1, Glutamate synthase domain 1 (COG0067; EC 1.4.1.13): RAHAQ_RS19640 (WP_013577234.1, 1485 aa)
- GltB2, Glutamate synthase domain 2 (COG0069; EC 1.4.1.13): RAHAQ_RS19640 (WP_013577234.1, 1485 aa)
- GltB3, Glutamate synthase domain 3 (COG0070; EC 1.4.1.13): RAHAQ_RS19640 (WP_013577234.1, 1485 aa)
- GltD, NADPH-dependent glutamate synthase small chain (COG0493; EC 1.4.1.13): RAHAQ_RS02640 (WP_013573862.1, 678 aa), RAHAQ_RS11275 (WP_013575576.1, 659 aa), RAHAQ_RS19645 (WP_013577235.1, 472 aa)

Pathway or system: Glutamine biosynthesis.
